A KEGG organism pathway
Organism: Fodinisporobacter ferrooxydans (Prokaryotes > Bacteria > Bacilli > Fodinisporobacter)
Genes are placed on KEGG's reference pathway by orthology. The organism may not use every step.
Only part of this genome's gene assignments is listed here.

Reaction sequence 1 (genes listed for only part of it):
(1) Sulfate <=> Adenylyl sulfate. ATP + Sulfate <=> Diphosphate + Adenylyl sulfate (R00529, EC 2.7.7.4). Catalysed by sulfate adenylyltransferase: sat (LSG31_06770).
(2) Adenylyl sulfate => 3'-Phosphoadenylyl sulfate. ATP + Adenylyl sulfate <=> ADP + 3'-Phosphoadenylyl sulfate (R00509, EC 2.7.1.25). Catalysed by adenylylsulfate kinase: cysC (LSG31_22330).
(3) 3'-Phosphoadenylyl sulfate => Sulfite. Reaction R02021.
(4) Sulfite <=> Hydrogen sulfide. Hydrogen sulfide + 3 NADP+ + 3 H2O <=> Sulfite + 3 NADPH + 3 H+ (R00858, EC 1.8.1.2). Catalysed by sulfite reductase (NADPH) hemoprotein beta-component: cysI (LSG31_16960).

Further reactions:
* O-Acetyl-L-serine + Hydrogen sulfide => L-Cysteine. O-Acetyl-L-serine + Hydrogen sulfide <=> L-Cysteine + Acetate (R00897, EC 2.5.1.47). Catalysed by cysteine synthase: cysK (LSG31_06265), cysK (LSG31_09330), cysK (LSG31_11675).
* O-Succinyl-L-homoserine + Hydrogen sulfide => Succinate + L-Homocysteine. O-Succinyl-L-homoserine + Hydrogen sulfide <=> L-Homocysteine + Succinate (R01288, EC 2.5.1.48). Catalysed by cystathionine gamma-synthase: LSG31_02340.
* L-Homoserine => O-Succinyl-L-homoserine. Succinyl-CoA + L-Homoserine <=> CoA + O-Succinyl-L-homoserine (R01777, EC 2.3.1.46). Catalysed by homoserine O-succinyltransferase/O-acetyltransferase: metA (LSG31_10780).

Other genes on the map:
* LSG31_21815: ABC transporter substrate-binding protein [K15553]

Name of this pathway: Sulfur metabolism - Fodinisporobacter ferrooxydans
KEGG pathway ffe00920
Class: Metabolism > Energy metabolism

Modules complete in this genome:
* Cysteine biosynthesis, serine => cysteine (M00021)
* Assimilatory sulfate reduction, sulfate => H2S (M00176)
